Transport, mitochondrial in Homo sapiens (part 1 of 2)
Subsystem of ecHepG2_batch (ecModels, ecHepG2), a genome-scale metabolic model of Homo sapiens. It holds 356 reactions and 62 genes.

1. HMR 1744
   5beta-cholestan-3alpha,7alpha,12alpha,24(S)-tetrol [cytosol] -> 5beta-cholestan-3alpha,7alpha,12alpha,24(S)-tetrol [mitochondria]

2. HMR 1745
   5beta-cholestan-3alpha,7alpha,24(S)-triol [cytosol] -> 5beta-cholestan-3alpha,7alpha,24(S)-triol [mitochondria]

3. HMR 1752
   tetraHCA [mitochondria] -> tetraHCA [cytosol]

4. HMR 1753
   3,7,24THCA [mitochondria] -> 3,7,24THCA [cytosol]

5. HMR_0578
   acyl-CoA-CL pool [cytosol] -> acyl-CoA-CL pool [mitochondria]

6. HMR_3954
   aminoacetone [mitochondria] -> aminoacetone [cytosol]

7. HMR_4754
   protoporphyrinogen IX [cytosol] -> protoporphyrinogen IX [mitochondria]
   Genes: ABCB6

8. HMR_4898
   O2 [cytosol] -> O2 [mitochondria]

9. HMR_4905
   ATP [cytosol] + Pi [mitochondria] -> ATP [mitochondria] + Pi [cytosol]

10. HMR_4914
   CoA [cytosol] -> CoA [mitochondria]
   Genes: SLC25A16

11. HMR_4922
   CO2 [cytosol] -> CO2 [mitochondria]

12. HMR_4926
   H+ [cytosol] + pyruvate [cytosol] -> H+ [mitochondria] + pyruvate [mitochondria]
   Genes: MPC1 or MPC2

13. HMR_4977
   acetoacetate [cytosol] + H+ [cytosol] -> acetoacetate [mitochondria] + H+ [mitochondria]
   Genes: SLC16A1

14. HMR_4997
   deoxyguanosine [cytosol] -> deoxyguanosine [mitochondria]
   Genes: SLC29A1

15. HMR_5006
   folate [cytosol] -> folate [mitochondria]

16. HMR_5043
   H+ [cytosol] + Pi [cytosol] -> H+ [mitochondria] + Pi [mitochondria]
   Genes: SLC25A3

17. HMR_5096
   asparagine [cytosol] -> asparagine [mitochondria]

18. HMR_5101
   glutamine [cytosol] + H+ [cytosol] -> glutamine [mitochondria] + H+ [mitochondria]

19. HMR_5107
   H+ [cytosol] + isoleucine [cytosol] -> H+ [mitochondria] + isoleucine [mitochondria]

20. HMR_5118
   H+ [cytosol] + valine [cytosol] -> H+ [mitochondria] + valine [mitochondria]

21. HMR_5122
   glutamate [cytosol] + H+ [cytosol] -> glutamate [mitochondria] + H+ [mitochondria]
   Genes: SLC25A22

22. HMR_5225
   STAR [mitochondria] -> STAR [cytosol]

23. HMR_5420
   Fe2+ [cytosol] -> Fe2+ [mitochondria]
   Genes: SLC25A37 or SLC25A28

24. HMR_6328
   ADP [cytosol] + ATP [mitochondria] -> ADP [mitochondria] + ATP [cytosol]
   Genes: SLC25A5 or SLC25A4 or SLC25A6

25. HMR_6338
   ATP [mitochondria] + dATP [cytosol] -> ATP [cytosol] + dATP [mitochondria]
   Genes: SLC25A19

26. HMR_6339
   ATP [mitochondria] + dGTP [cytosol] -> ATP [cytosol] + dGTP [mitochondria]
   Genes: SLC25A19

27. HMR_6340
   ATP [mitochondria] + dUTP [cytosol] -> ATP [cytosol] + dUTP [mitochondria]
   Genes: SLC25A19

28. HMR_6341
   ADP [mitochondria] + dATP [cytosol] -> ADP [cytosol] + dATP [mitochondria]
   Genes: SLC25A19

29. HMR_6342
   ADP [mitochondria] + dGTP [cytosol] -> ADP [cytosol] + dGTP [mitochondria]
   Genes: SLC25A19

30. HMR_6343
   ADP [mitochondria] + dUTP [cytosol] -> ADP [cytosol] + dUTP [mitochondria]
   Genes: SLC25A19

31. HMR_6431
   13-carboxy-alpha-tocotrienol [cytosol] -> 13-carboxy-alpha-tocotrienol [mitochondria]

32. HMR_6446
   13-carboxy-gamma-tocotrienol [cytosol] -> 13-carboxy-gamma-tocotrienol [mitochondria]

33. HMR_6454
   gamma-carboxyethyl-hydroxychroman [mitochondria] -> gamma-carboxyethyl-hydroxychroman [cytosol]

34. HMR_6469
   13-carboxy-gamma-tocopherol [cytosol] -> 13-carboxy-gamma-tocopherol [mitochondria]

35. HMR_6481
   13-carboxy-alpha-tocopherol [cytosol] -> 13-carboxy-alpha-tocopherol [mitochondria]

36. HMR_7638
   H+ [cytosol] -> H+ [mitochondria]
   Genes: SLC25A14 or SLC25A27 or UCP2

37. HMR_7769
   SAH [cytosol] + SAM [mitochondria] -> SAH [mitochondria] + SAM [cytosol]
   Genes: SLC25A26

38. HMR_7833
   ATP [mitochondria] + dTTP [cytosol] -> ATP [cytosol] + dTTP [mitochondria]
   Genes: SLC25A19

39. HMR_7834
   ADP [mitochondria] + dTTP [cytosol] -> ADP [cytosol] + dTTP [mitochondria]
   Genes: SLC25A19

40. HMR_7845
   ADP [mitochondria] + dCTP [cytosol] -> ADP [cytosol] + dCTP [mitochondria]
   Genes: SLC25A19

41. HMR_7846
   ATP [mitochondria] + dCTP [cytosol] -> ATP [cytosol] + dCTP [mitochondria]
   Genes: SLC25A19

42. HMR_8614
   cob(II)alamin [cytosol] -> cob(II)alamin [mitochondria]

43. HMR_8627
   N-acetyl-L-aspartate [mitochondria] -> N-acetyl-L-aspartate [cytosol]

44. (reversible)
   O2 [mitochondria] -> O2 [cytosol]

45. (reversible)
   CoA [mitochondria] -> CoA [cytosol]
   Genes: SLC25A16

46. (reversible)
   CO2 [mitochondria] -> CO2 [cytosol]

47. (reversible)
   H+ [mitochondria] + Pi [mitochondria] -> H+ [cytosol] + Pi [cytosol]
   Genes: SLC25A3

48. (reversible)
   ADP [mitochondria] + ATP [cytosol] -> ADP [cytosol] + ATP [mitochondria]
   Genes: SLC25A5 or SLC25A4 or SLC25A6

49. (reversible)
   SAH [mitochondria] + SAM [cytosol] -> SAH [cytosol] + SAM [mitochondria]
   Genes: SLC25A26

50. (arm)
   cholate -> pmet_HMR_1666  (mitochondria)
   Genes: SLC27A5 or SLC27A2

51. (No1)
   0.00017815 prot_Q9Y2P5 [extracellular] + pmet_HMR_1666 [mitochondria] -> cholate [cytosol]
   Genes: SLC27A5

52. (No2)
   0.00023148 prot_O14975 [extracellular] + pmet_HMR_1666 [mitochondria] -> cholate [cytosol]
   Genes: SLC27A2

53. (No1)
   H+ [cytosol] + NADH [mitochondria] + NADP+ [mitochondria] + 3.4e-06 prot_Q13423 [extracellular] -> H+ [mitochondria] + NAD+ [mitochondria] + NADPH [mitochondria]
   Genes: NNT

54. (No1)
   calcitriol [mitochondria] + H+ [mitochondria] + NADPH [mitochondria] + O2 [mitochondria] + 0.039683 prot_Q07973 [extracellular] -> calcitetrol [mitochondria] + H2O [mitochondria] + NADP+ [mitochondria]
   Genes: CYP24A1

55. (No1)
   GDP [cytosol] + GTP [mitochondria] + 5.2411e-06 prot_P30838 [extracellular] -> GDP [mitochondria] + GTP [cytosol]
   Genes: ALDH3A1

56. (reversible) (No1)
   GDP [mitochondria] + GTP [cytosol] + 5.2411e-06 prot_P30838 [extracellular] -> GDP [cytosol] + GTP [mitochondria]
   Genes: ALDH3A1

57. HMR_1679
   5beta-cholestane-3alpha,7alpha-diol [cytosol] -> 5beta-cholestane-3alpha,7alpha-diol [mitochondria]

58. (reversible)
   5beta-cholestane-3alpha,7alpha-diol [mitochondria] -> 5beta-cholestane-3alpha,7alpha-diol [cytosol]

59. HMR_8022
   AKG [cytosol] + L-2-aminoadipate [mitochondria] -> AKG [mitochondria] + L-2-aminoadipate [cytosol]
   Genes: SLC25A21

60. HMR_4237
   2-oxoadipate [cytosol] + AKG [mitochondria] -> 2-oxoadipate [mitochondria] + AKG [cytosol]
   Genes: SLC25A21

61. (reversible)
   2-oxoadipate [mitochondria] + AKG [cytosol] -> 2-oxoadipate [cytosol] + AKG [mitochondria]
   Genes: SLC25A21

62. HMR_6286
   AKG [mitochondria] + citrate [cytosol] + H+ [cytosol] -> AKG [cytosol] + citrate [mitochondria] + H+ [mitochondria]
   Genes: SLC25A1

63. HMR_4851
   AKG [cytosol] + succinate [mitochondria] -> AKG [mitochondria] + succinate [cytosol]
   Genes: SLC25A10

64. HMR_6289
   AKG [mitochondria] + H+ [cytosol] + isocitrate [cytosol] -> AKG [cytosol] + H+ [mitochondria] + isocitrate [mitochondria]
   Genes: SLC25A1

65. HMR_4852
   AKG [cytosol] + malate [mitochondria] -> AKG [mitochondria] + malate [cytosol]
   Genes: SLC25A11

66. HMR_6293
   AKG [mitochondria] + cis-aconitate [cytosol] + H+ [cytosol] -> AKG [cytosol] + cis-aconitate [mitochondria] + H+ [mitochondria]
   Genes: SLC25A1

67. HMR_6330
   AKG [cytosol] + Pi [mitochondria] -> AKG [mitochondria] + Pi [cytosol]
   Genes: SLC25A10

68. (reversible)
   AKG [mitochondria] + L-2-aminoadipate [cytosol] -> AKG [cytosol] + L-2-aminoadipate [mitochondria]
   Genes: SLC25A21

69. HMR_6391
   AKG [cytosol] + GSH [mitochondria] -> AKG [mitochondria] + GSH [cytosol]
   Genes: SLC25A11

70. (reversible)
   AKG [mitochondria] + succinate [cytosol] -> AKG [cytosol] + succinate [mitochondria]
   Genes: SLC25A10

71. HMR_4854
   fumarate [cytosol] + succinate [mitochondria] -> fumarate [mitochondria] + succinate [cytosol]
   Genes: SLC25A10

72. HMR_3971
   fumarate [mitochondria] + Pi [cytosol] -> fumarate [cytosol] + Pi [mitochondria]
   Genes: SLC25A10

73. HMR_4855
   fumarate [cytosol] + malate [mitochondria] -> fumarate [mitochondria] + malate [cytosol]
   Genes: SLC25A11

74. (reversible)
   fumarate [mitochondria] + succinate [cytosol] -> fumarate [cytosol] + succinate [mitochondria]
   Genes: SLC25A10

75. HMR_6521
   fumarate [cytosol] + thiosulfate [mitochondria] -> fumarate [mitochondria] + thiosulfate [cytosol]
   Genes: SLC25A10

76. (reversible)
   fumarate [mitochondria] + malate [cytosol] -> fumarate [cytosol] + malate [mitochondria]
   Genes: SLC25A11

77. HMR_8741
   fumarate [cytosol] + sulfite [mitochondria] -> fumarate [mitochondria] + sulfite [cytosol]
   Genes: SLC25A10

78. (reversible)
   fumarate [mitochondria] + thiosulfate [cytosol] -> fumarate [cytosol] + thiosulfate [mitochondria]
   Genes: SLC25A10

79. HMR_8742
   fumarate [cytosol] + sulfate [mitochondria] -> fumarate [mitochondria] + sulfate [cytosol]
   Genes: SLC25A10

80. (reversible)
   fumarate [mitochondria] + sulfite [cytosol] -> fumarate [cytosol] + sulfite [mitochondria]
   Genes: SLC25A10

81. (reversible)
   fumarate [cytosol] + Pi [mitochondria] -> fumarate [mitochondria] + Pi [cytosol]
   Genes: SLC25A10

82. (reversible)
   fumarate [mitochondria] + sulfate [cytosol] -> fumarate [cytosol] + sulfate [mitochondria]
   Genes: SLC25A10

83. HMR_4867
   malate [cytosol] + sulfate [mitochondria] -> malate [mitochondria] + sulfate [cytosol]
   Genes: SLC25A10

84. HMR_4865
   malate [mitochondria] + Pi [cytosol] -> malate [cytosol] + Pi [mitochondria]
   Genes: SLC25A10

85. HMR_4868
   malate [cytosol] + sulfite [mitochondria] -> malate [mitochondria] + sulfite [cytosol]
   Genes: SLC25A10

86. HMR 4964
   citrate [cytosol] + H+ [cytosol] + malate [mitochondria] -> citrate [mitochondria] + H+ [mitochondria] + malate [cytosol]
   Genes: SLC25A1

87. HMR_4971
   citrate [mitochondria] + PEP [cytosol] -> citrate [cytosol] + PEP [mitochondria]
   Genes: SLC25A1

88. HMR_4972
   citrate [cytosol] + isocitrate [mitochondria] -> citrate [mitochondria] + isocitrate [cytosol]
   Genes: SLC25A1

89. HMR_6276
   cis-aconitate [cytosol] + citrate [mitochondria] -> cis-aconitate [mitochondria] + citrate [cytosol]
   Genes: SLC25A1

90. HMR_6298
   cis-aconitate [mitochondria] + PEP [cytosol] -> cis-aconitate [cytosol] + PEP [mitochondria]
   Genes: SLC25A1

91. HMR_6277
   cis-aconitate [cytosol] + isocitrate [mitochondria] -> cis-aconitate [mitochondria] + isocitrate [cytosol]
   Genes: SLC25A1

92. (reversible)
   cis-aconitate [mitochondria] + citrate [cytosol] -> cis-aconitate [cytosol] + citrate [mitochondria]
   Genes: SLC25A1

93. HMR_6294
   cis-aconitate [cytosol] + H+ [cytosol] + succinate [mitochondria] -> cis-aconitate [mitochondria] + H+ [mitochondria] + succinate [cytosol]
   Genes: SLC25A1

94. (reversible)
   cis-aconitate [mitochondria] + isocitrate [cytosol] -> cis-aconitate [cytosol] + isocitrate [mitochondria]
   Genes: SLC25A1

95. HMR_6295
   cis-aconitate [cytosol] + H+ [cytosol] + malate [mitochondria] -> cis-aconitate [mitochondria] + H+ [mitochondria] + malate [cytosol]
   Genes: SLC25A1

96. HMR_6522
   malate [cytosol] + thiosulfate [mitochondria] -> malate [mitochondria] + thiosulfate [cytosol]
   Genes: SLC25A10

97. HMR_6291
   H+ [cytosol] + isocitrate [cytosol] + malate [mitochondria] -> H+ [mitochondria] + isocitrate [mitochondria] + malate [cytosol]
   Genes: SLC25A1

98. HMR_6297
   isocitrate [mitochondria] + PEP [cytosol] -> isocitrate [cytosol] + PEP [mitochondria]
   Genes: SLC25A1

99. HMR_6290
   H+ [cytosol] + isocitrate [cytosol] + succinate [mitochondria] -> H+ [mitochondria] + isocitrate [mitochondria] + succinate [cytosol]
   Genes: SLC25A1

100. HMR_4864
   succinate [cytosol] + sulfite [mitochondria] -> succinate [mitochondria] + sulfite [cytosol]
   Genes: SLC25A10

101. HMR_4862
   Pi [cytosol] + succinate [mitochondria] -> Pi [mitochondria] + succinate [cytosol]
   Genes: SLC25A10

102. (reversible)
   Pi [mitochondria] + succinate [cytosol] -> Pi [cytosol] + succinate [mitochondria]
   Genes: SLC25A10

103. HMR_6287
   citrate [cytosol] + H+ [cytosol] + succinate [mitochondria] -> citrate [mitochondria] + H+ [mitochondria] + succinate [cytosol]
   Genes: SLC25A1

104. (reversible)
   citrate [mitochondria] + isocitrate [cytosol] -> citrate [cytosol] + isocitrate [mitochondria]
   Genes: SLC25A1

105. HMR_6288
   citrate [cytosol] + H+ [cytosol] + oxalate [mitochondria] -> citrate [mitochondria] + H+ [mitochondria] + oxalate [cytosol]
   Genes: SLC25A1

106. (reversible)
   oxalate [cytosol] + Pi [mitochondria] -> oxalate [mitochondria] + Pi [cytosol]
   Genes: SLC25A10

107. HMR_6292
   H+ [cytosol] + isocitrate [cytosol] + oxalate [mitochondria] -> H+ [mitochondria] + isocitrate [mitochondria] + oxalate [cytosol]
   Genes: SLC25A1

108. HMR_6296
   cis-aconitate [cytosol] + H+ [cytosol] + oxalate [mitochondria] -> cis-aconitate [mitochondria] + H+ [mitochondria] + oxalate [cytosol]
   Genes: SLC25A1

109. HMR_6331
   oxalate [mitochondria] + Pi [cytosol] -> oxalate [cytosol] + Pi [mitochondria]
   Genes: SLC25A10

110. (reversible)
   citrate [cytosol] + PEP [mitochondria] -> citrate [mitochondria] + PEP [cytosol]
   Genes: SLC25A1

111. (reversible)
   succinate [mitochondria] + sulfite [cytosol] -> succinate [cytosol] + sulfite [mitochondria]
   Genes: SLC25A10

112. HMR_4872
   malonate [cytosol] + sulfite [mitochondria] -> malonate [mitochondria] + sulfite [cytosol]
   Genes: SLC25A10

113. HMR_4870
   malonate [mitochondria] + Pi [cytosol] -> malonate [cytosol] + Pi [mitochondria]
   Genes: SLC25A10

114. HMR_4871
   malonate [cytosol] + sulfate [mitochondria] -> malonate [mitochondria] + sulfate [cytosol]
   Genes: SLC25A10

115. (reversible)
   malonate [mitochondria] + sulfate [cytosol] -> malonate [cytosol] + sulfate [mitochondria]
   Genes: SLC25A10

116. (reversible)
   malonate [cytosol] + Pi [mitochondria] -> malonate [mitochondria] + Pi [cytosol]
   Genes: SLC25A10

117. (reversible)
   malonate [mitochondria] + sulfite [cytosol] -> malonate [cytosol] + sulfite [mitochondria]
   Genes: SLC25A10

118. (reversible)
   malate [mitochondria] + sulfate [cytosol] -> malate [cytosol] + sulfate [mitochondria]
   Genes: SLC25A10

119. (reversible)
   AKG [mitochondria] + malate [cytosol] -> AKG [cytosol] + malate [mitochondria]
   Genes: SLC25A11

120. (reversible)
   malate [mitochondria] + sulfite [cytosol] -> malate [cytosol] + sulfite [mitochondria]
   Genes: SLC25A10

121. (reversible)
   malate [cytosol] + Pi [mitochondria] -> malate [mitochondria] + Pi [cytosol]
   Genes: SLC25A10

122. (reversible)
   malate [mitochondria] + thiosulfate [cytosol] -> malate [cytosol] + thiosulfate [mitochondria]
   Genes: SLC25A10

123. (reversible)
   isocitrate [cytosol] + PEP [mitochondria] -> isocitrate [mitochondria] + PEP [cytosol]
   Genes: SLC25A1

124. (reversible)
   cis-aconitate [cytosol] + PEP [mitochondria] -> cis-aconitate [mitochondria] + PEP [cytosol]
   Genes: SLC25A1

125. (reversible)
   AKG [mitochondria] + Pi [cytosol] -> AKG [cytosol] + Pi [mitochondria]
   Genes: SLC25A10

126. (reversible)
   AKG [mitochondria] + GSH [cytosol] -> AKG [cytosol] + GSH [mitochondria]
   Genes: SLC25A11

127. (reversible)
   GSH [mitochondria] + Pi [cytosol] -> GSH [cytosol] + Pi [mitochondria]
   Genes: SLC25A10

128. HMR_4940
   GSH [cytosol] + Pi [mitochondria] -> GSH [mitochondria] + Pi [cytosol]
   Genes: SLC25A10

129. HMR_4738
   2-aminoadipate 6-semialdehyde [cytosol] + L-2-aminoadipate [mitochondria] -> 2-aminoadipate 6-semialdehyde [mitochondria] + L-2-aminoadipate [cytosol]

130. (reversible)
   2-aminoadipate 6-semialdehyde [mitochondria] + L-2-aminoadipate [cytosol] -> 2-aminoadipate 6-semialdehyde [cytosol] + L-2-aminoadipate [mitochondria]

131. HMR_0446
   glycerol [cytosol] -> glycerol [mitochondria]

132. (reversible)
   glycerol [mitochondria] -> glycerol [cytosol]

133. HMR 0587
   CL pool [cytosol] -> CL pool [mitochondria]

134. (reversible)
   CL pool [mitochondria] -> CL pool [cytosol]

135. HMR 0962
   5(S)-HPETE [cytosol] -> 5(S)-HPETE [mitochondria]

136. (reversible)
   5(S)-HPETE [mitochondria] -> 5(S)-HPETE [cytosol]

137. HMR_1145
   5-oxo-6-trans-LTB4 [cytosol] -> 5-oxo-6-trans-LTB4 [mitochondria]

138. (reversible)
   5-oxo-6-trans-LTB4 [mitochondria] -> 5-oxo-6-trans-LTB4 [cytosol]

139. HMR_1187
   5-oxo-(6E)-12-epi-LTB4 [cytosol] -> 5-oxo-(6E)-12-epi-LTB4 [mitochondria]

140. (reversible)
   5-oxo-(6E)-12-epi-LTB4 [mitochondria] -> 5-oxo-(6E)-12-epi-LTB4 [cytosol]

141. HMR 1243
   20-COOH-10,11-dihydro-LTB4 [cytosol] -> 20-COOH-10,11-dihydro-LTB4 [mitochondria]

142. (reversible)
   20-COOH-10,11-dihydro-LTB4 [mitochondria] -> 20-COOH-10,11-dihydro-LTB4 [cytosol]

143. HMR_1572
   HMG-CoA [cytosol] -> HMG-CoA [mitochondria]

144. (reversible)
   HMG-CoA [mitochondria] -> HMG-CoA [cytosol]

145. HMR_1602
   5beta-cholestan-3alpha,7alpha,12alpha-triol [cytosol] -> 5beta-cholestan-3alpha,7alpha,12alpha-triol [mitochondria]

146. (reversible)
   5beta-cholestan-3alpha,7alpha,12alpha-triol [mitochondria] -> 5beta-cholestan-3alpha,7alpha,12alpha-triol [cytosol]

147. HMR_1925
   cholesterol-STAR [cytosol] -> cholesterol-STAR [mitochondria]

148. (reversible)
   cholesterol-STAR [mitochondria] -> cholesterol-STAR [cytosol]

149. HMR_1936
   pregnenolone [cytosol] -> pregnenolone [mitochondria]

150. (reversible)
   pregnenolone [mitochondria] -> pregnenolone [cytosol]

151. HMR_2116
   H+ [cytosol] + vitamin D3 [cytosol] -> H+ [mitochondria] + vitamin D3 [mitochondria]
   Genes: FOSL1

152. (reversible)
   H+ [mitochondria] + vitamin D3 [mitochondria] -> H+ [cytosol] + vitamin D3 [cytosol]
   Genes: FOSL1

153. HMR_2590
   L-carnitine [cytosol] -> L-carnitine [mitochondria]
   Genes: SLC25A20 or SLC22A5

154. (reversible) (arm)
   butyryl-CoA [cytosol] + L-carnitine [mitochondria] -> pmet_HMR_0158_REV [cytosol]
   Genes: ELOVL5 or PNPLA3 or TAFAZZIN or LPCAT3 or LPGAT1 or MBOAT7 or ESCO1 or EGFR or OXSM or AGPAT3 or SLC33A1 or ELOVL6 or ESCO2 or LPCAT4 or HYAL3 or ELOVL2

155. (reversible) (No1)
   1.8519e-05 prot_Q9NYP7 [extracellular] + pmet_HMR_0158_REV [cytosol] -> butyryl-CoA [mitochondria] + L-carnitine [cytosol]
   Genes: ELOVL5

156. (arm)
   butyryl-CoA [mitochondria] + L-carnitine [cytosol] -> pmet_HMR_0158 [mitochondria]
   Genes: ELOVL5 or PNPLA3 or TAFAZZIN or LPCAT3 or LPGAT1 or MBOAT7 or ESCO1 or EGFR or OXSM or AGPAT3 or SLC33A1 or ELOVL6 or ESCO2 or LPCAT4 or HYAL3 or ELOVL2

157. (No1)
   1.8519e-05 prot_Q9NYP7 [extracellular] + pmet_HMR_0158 [mitochondria] -> butyryl-CoA [cytosol] + L-carnitine [mitochondria]
   Genes: ELOVL5

158. (No2)
   3.1095e-08 prot_Q9NST1 [extracellular] + pmet_HMR_0158 [mitochondria] -> butyryl-CoA [cytosol] + L-carnitine [mitochondria]
   Genes: PNPLA3

159. (No3)
   pmet_HMR_0158 [mitochondria] + 5.0413e-07 prot_Q16635 [extracellular] -> butyryl-CoA [cytosol] + L-carnitine [mitochondria]
   Genes: TAFAZZIN

160. (No4)
   0.00038389 prot_Q6P1A2 [extracellular] + pmet_HMR_0158 [mitochondria] -> butyryl-CoA [cytosol] + L-carnitine [mitochondria]
   Genes: LPCAT3

161. (No5)
   1.8519e-05 prot_Q92604 [extracellular] + pmet_HMR_0158 [mitochondria] -> butyryl-CoA [cytosol] + L-carnitine [mitochondria]
   Genes: LPGAT1

162. (No6)
   1.8519e-05 prot_Q96N66 [extracellular] + pmet_HMR_0158 [mitochondria] -> butyryl-CoA [cytosol] + L-carnitine [mitochondria]
   Genes: MBOAT7

163. (No7)
   1.8519e-05 prot_Q5FWF5 [extracellular] + pmet_HMR_0158 [mitochondria] -> butyryl-CoA [cytosol] + L-carnitine [mitochondria]
   Genes: ESCO1

164. (No8)
   7.0146e-07 prot_P00533 [extracellular] + pmet_HMR_0158 [mitochondria] -> butyryl-CoA [cytosol] + L-carnitine [mitochondria]
   Genes: EGFR

165. (No9)
   5.0413e-07 prot_Q9NWU1 [extracellular] + pmet_HMR_0158 [mitochondria] -> butyryl-CoA [cytosol] + L-carnitine [mitochondria]
   Genes: OXSM

166. (No10)
   1.8519e-05 prot_Q9NRZ7 [extracellular] + pmet_HMR_0158 [mitochondria] -> butyryl-CoA [cytosol] + L-carnitine [mitochondria]
   Genes: AGPAT3

167. (No11)
   pmet_HMR_0158 [mitochondria] + 5.0413e-07 prot_O00400 [extracellular] -> butyryl-CoA [cytosol] + L-carnitine [mitochondria]
   Genes: SLC33A1

168. (No12)
   1.8519e-05 prot_Q9H5J4 [extracellular] + pmet_HMR_0158 [mitochondria] -> butyryl-CoA [cytosol] + L-carnitine [mitochondria]
   Genes: ELOVL6

169. (No13)
   1.8519e-05 prot_Q56NI9 [extracellular] + pmet_HMR_0158 [mitochondria] -> butyryl-CoA [cytosol] + L-carnitine [mitochondria]
   Genes: ESCO2

170. (No14)
   0.00038389 prot_Q643R3 [extracellular] + pmet_HMR_0158 [mitochondria] -> butyryl-CoA [cytosol] + L-carnitine [mitochondria]
   Genes: LPCAT4

171. (No15)
   2.0966e-06 prot_O43820 [extracellular] + pmet_HMR_0158 [mitochondria] -> butyryl-CoA [cytosol] + L-carnitine [mitochondria]
   Genes: HYAL3

172. (No16)
   1.8519e-05 prot_Q9NXB9 [extracellular] + pmet_HMR_0158 [mitochondria] -> butyryl-CoA [cytosol] + L-carnitine [mitochondria]
   Genes: ELOVL2

173. (reversible) (No2)
   3.1095e-08 prot_Q9NST1 [extracellular] + pmet_HMR_0158_REV [cytosol] -> butyryl-CoA [mitochondria] + L-carnitine [cytosol]
   Genes: PNPLA3

174. (reversible) (No3)
   5.0413e-07 prot_Q16635 [extracellular] + pmet_HMR_0158_REV [cytosol] -> butyryl-CoA [mitochondria] + L-carnitine [cytosol]
   Genes: TAFAZZIN

175. (reversible) (No4)
   0.00038389 prot_Q6P1A2 [extracellular] + pmet_HMR_0158_REV [cytosol] -> butyryl-CoA [mitochondria] + L-carnitine [cytosol]
   Genes: LPCAT3